External stimuli response > salinity > SOS (Salt Overly Sensitive) signalling pathway > sodium:proton antiporter (SOS1)
Fragaria vesca, MapMan bin assignment (PLAZA 5.0)

Identifier: 26.6.1.2
Parent bin: External stimuli response > salinity > SOS (Salt Overly Sensitive) signalling pathway

Genes assigned to this bin (2):
- FvH4_4g35880
- FvH4_4g35890
